Reactions with no subsystem in Pseudoalteromonas byunsanensis JCM 12483
Subsystem of EMBL GEMs Pseudoalteromonas byunsanensis JCM 12483, a genome-scale metabolic model of Pseudoalteromonas byunsanensis JCM 12483. It holds 18 reactions and 17 genes.

1. Alcohol dehydrogenase (propanol), EC 1.1.1.202
   NAD+ + 1-Propanol ⇌ H+ + NADH + Propanal  (cytosol)
   Genes: WP_070992587.1

2. 3 hydroxyacyl CoA dehydratase  3 hydroxydodecanoyl CoA
   (S)-3-Hydroxydodecanoyl-CoA ⇌ H2O + Trans Dodec 2 enoyl CoA  (cytosol)
   Genes: WP_070990321.1

3. Flavodoxin reductase (NADPH), EC 1.19.1.1, 1.19.1.
   H+ + NADPH + Flavodoxin (oxidized) - obsolete → NADP+ + Flavodoxin (reduced) - obsolete  (cytosol)
   Genes: (WP_070989704.1 and WP_070993636.1) or (WP_070990344.1 and WP_070993636.1)

4. Glutaredoxin reductase, EC 1.8.4.2
   Glutaredoxin (oxidized) + 2 Reduced glutathione → Glutaredoxin (reduced) + Oxidized glutathione  (cytosol)
   Genes: WP_070985589.1 or WP_070992585.1 or WP_070992607.1 or WP_070993452.1

5. SCYSSL
   2 Reduced glutathione + S-Sulfo-L-cysteine ⇌ L-Cysteine + Oxidized glutathione + H+ + Sulfite  (cytosol)

6. Biomass reaction
   0.000215957 10-Formyltetrahydrofolate + 0.497466 L-Alanine + 0.000215957 S-Adenosyl-L-methionine + 0.286451 L-Arginine + 0.233442 L-Asparagine + 0.233442 L-Aspartate + 52.4155 ATP + 0.00504062 Calcium + 0.00504062 Chloride + 0.000557809 CoA + 9.68419e-05 Co2+ + 0.129292 CTP + 0.000686609 Cu2+ + 0.0886878 L-Cysteine + 0.0253397 DATP + 0.0261638 DCTP + 0.0261638 DGTP + 0.0253397 DTTP + 0.000215957 FAD + 0.00650293 Fe2+ + 0.00756142 Fe3+ + 0.254849 L-Glutamine + 0.254849 L-Glutamate + 0.59329 Glycine + 0.208303 GTP + 47.0666 H2O + 0.0917461 L-Histidine + 0.281354 L-Isoleucine + 0.189029 Potassium + 0.436303 L-Leucine + 0.332324 L-Lysine + 0.148832 L-Methionine + 0.00840103 Magnesium + 0.000215957 5,10-Methylenetetrahydrofolate + 0.000669178 Mn2+ + 9.68419e-05 Menaquinol 8 + 0.00177318 NAD+ + 0.000432883 NADP+ + 0.179414 L-Phenylalanine + 0.214074 L-Proline + 0.000215957 Pyridoxal 5'-phosphate + 0.000215957 Riboflavin + 0.208977 L-Serine + 0.004201 Sulfate + 0.000215957 5,6,7,8-Tetrahydrofolate + 0.000215957 Thiamine diphosphate + 0.245675 L-Threonine + 0.0550478 L-Tryptophan + 0.133541 L-Tyrosine + 0.0968419 Undecaprenyl-diphospho-N-acetylmuramoyl-(N-acetylglucosamine)-L-ala-D-glu-meso-2,6-diaminopimeloyl-D-ala-D-ala + 0.139553 UTP + 0.409798 L-Valine + 0.000330231 Zinc → 52.2462 ADP + 52.2462 H+ + 52.242 Phosphate + 0.749462 Diphosphate  (cytosol)

7. Glutathione peroxidase
   Oxidized glutathione + 2 H2O ⇌ 2 Reduced glutathione + Hydrogen peroxide  (extracellular space)
   Genes: WP_070990719.1

8. Acetohydroxy acid isomeroreductase, EC 1.1.1.86
   (S)-2-Acetolactate + H+ + NADPH → (R)-2,3-Dihydroxy-3-methylbutanoate + NADP+  (cytosol)
   Genes: WP_070991491.1

9. 3-ketoacyl-CoA thiolase, EC 2.3.1.9
   3-Oxohexanoyl-CoA + CoA → Acetyl-CoA + Butanoyl-CoA  (cytosol)
   Genes: WP_070990318.1 or WP_070990489.1 or WP_070991437.1

10. Hydroxymethylglutaryl CoA synthase (ir), EC 2.3.3.10
   Acetoacetyl-CoA + Acetyl-CoA + H2O → CoA + H+ + Hydroxymethylglutaryl CoA  (cytosol)

11. 3-ketoacyl-CoA thiolase, EC 2.3.1.9
   3-Oxooctanoyl-CoA + CoA → Acetyl-CoA + Hexanoyl-CoA (n-C6:0CoA)  (cytosol)
   Genes: WP_070990489.1 or WP_070991437.1

12. 3-ketoacyl-CoA thiolase, EC 2.3.1.9
   3-Oxodecanoyl-CoA + CoA → Acetyl-CoA + Octanoyl-CoA (n-C8:0CoA)  (cytosol)
   Genes: WP_070990489.1 or WP_070991437.1

13. 3-ketoacyl-CoA thiolase, EC 2.3.1.9
   3-Oxododecanoyl-CoA + CoA → Acetyl-CoA + Decanoyl-CoA (n-C10:0CoA)  (cytosol)
   Genes: WP_070990489.1 or WP_070991437.1

14. 3-ketoacyl-CoA thiolase, EC 2.3.1.9
   3-Oxotetradecanoyl-CoA + CoA → Acetyl-CoA + Dodecanoyl-CoA (n-C12:0CoA)  (cytosol)
   Genes: WP_070990489.1 or WP_070991437.1

15. 3-ketoacyl-CoA thiolase, EC 2.3.1.9
   3-Oxohexadecanoyl-CoA + CoA → Acetyl-CoA + Tetradecanoyl-CoA (n-C14:0CoA)  (cytosol)
   Genes: WP_070990489.1 or WP_070991437.1

16. KDOCT, EC 2.7.7.38
   CTP + 3-Deoxy-D-manno-2-octulosonate → CMP-3-deoxy-D-manno-octulosonate + Diphosphate  (cytosol)
   Genes: WP_070990120.1

17. Phosphoglycerate kinase
   3-Phospho-D-glyceroyl phosphate + ADP ⇌ 3-Phospho-D-glycerate + ATP  (cytosol)
   Genes: WP_070991877.1

18. Succinyldiaminopimelate transaminase, EC 2.6.1.17
   L-Glutamate + N-Succinyl-2-L-amino-6-oxoheptanedioate → 2-Oxoglutarate + N-Succinyl-LL-2,6-diaminoheptanedioate  (cytosol)
   Genes: WP_070991160.1